Amino acid metabolism > pyruvate group amino acid biosynthesis > pyruvate-derived amino acids > leucine > 2-isopropylmalate synthase activity > 2-isopropylmalate synthase (IPMS)
Solanum lycopersicum, MapMan bin assignment (MapMan store resource 539)

Identifier: 4.3.2.5.1.1
Parent bin: Amino acid metabolism > pyruvate group amino acid biosynthesis > pyruvate-derived amino acids > leucine > 2-isopropylmalate synthase activity

Genes assigned to this bin (2):
- IPMS2 (isopropylmalate synthase)
- LOC101245066 (2-isopropylmalate synthase B)
